# Secondary metabolism > phenolics > p-coumaroyl-CoA biosynthesis > phenylalanine ammonia lyase activity > phenylalanine ammonia lyase (PAL)

Organism: Aquilegia oxysepala
Source: MapMan bin assignment (PLAZA 5.0)

Genes assigned to this bin (2):
- Aqoxy2G01818
- Aqoxy1G01205

Identifier: 9.2.1.1.1
Parent bin: Secondary metabolism > phenolics > p-coumaroyl-CoA biosynthesis > phenylalanine ammonia lyase activity
